Pyrimidine metabolism - Chryseobacterium camelliae
KEGG pathway ccab00240
Organism: Chryseobacterium camelliae (Prokaryotes > Bacteria > Bacteroidota > Chryseobacterium)
Genes are placed on KEGG's reference pathway by orthology. The organism may not use every step.
Class: Metabolism > Nucleotide metabolism

## Pyrimidine ribonucleotide biosynthesis, UMP => UDP/UTP,CDP/CTP (module M00052, complete in this genome)
1. UMP <=> UDP. ATP + UMP <=> ADP + UDP (R00158, EC 2.7.4.22). Catalysed by uridylate kinase: pyrH (PFY12_01740).
2. UDP <=> UTP. ATP + UDP <=> ADP + UTP (R00156, EC 2.7.4.6). Catalysed by nucleoside-diphosphate kinase: PFY12_00875.
3. UTP => CTP. ATP + UTP + Ammonia <=> ADP + Orthophosphate + CTP (R00571, EC 6.3.4.2). Catalysed by CTP synthase: PFY12_06655. Alternatively: ATP + UTP + L-Glutamine + H2O <=> ADP + Orthophosphate + CTP + L-Glutamate (R00573, EC 6.3.4.2). Catalysed by CTP synthase: PFY12_06655.
4. CTP <=> CDP. ATP + CDP <=> ADP + CTP (R00570, EC 2.7.4.6). Catalysed by nucleoside-diphosphate kinase: PFY12_00875.

## Deoxyribonucleotide biosynthesis, ADP/GDP/CDP/UDP => dATP/dGTP/dCTP/dUTP (module M00053, complete in this genome)
1. ADP => dADP. dADP + Thioredoxin disulfide + H2O <=> Thioredoxin + ADP (R02017, EC 1.17.4.1). Catalysed by ribonucleoside-diphosphate reductase alpha chain: PFY12_05595; ribonucleoside-diphosphate reductase beta chain: PFY12_05585.
2. dADP => dATP. ATP + dADP <=> ADP + dATP (R01137, EC 2.7.4.6). Catalysed by nucleoside-diphosphate kinase: PFY12_00875.
3. New starting compound: GDP => dGDP. dGDP + Thioredoxin disulfide + H2O <=> GDP + Thioredoxin (R02019, EC 1.17.4.1). Catalysed by ribonucleoside-diphosphate reductase alpha chain: PFY12_05595; ribonucleoside-diphosphate reductase beta chain: PFY12_05585.
4. dGDP => dGTP. ATP + dGDP <=> ADP + dGTP (R01857, EC 2.7.4.6). Catalysed by nucleoside-diphosphate kinase: PFY12_00875.
5. New starting compound: CDP => dCDP. dCDP + Thioredoxin disulfide + H2O <=> Thioredoxin + CDP (R02024, EC 1.17.4.1). Catalysed by ribonucleoside-diphosphate reductase alpha chain: PFY12_05595; ribonucleoside-diphosphate reductase beta chain: PFY12_05585.
6. dCDP <=> dCTP. ATP + dCDP <=> ADP + dCTP (R02326, EC 2.7.4.6). Catalysed by nucleoside-diphosphate kinase: PFY12_00875.
7. New starting compound: UDP => dUDP. dUDP + Thioredoxin disulfide + H2O <=> Thioredoxin + UDP (R02018, EC 1.17.4.1). Catalysed by ribonucleoside-diphosphate reductase alpha chain: PFY12_05595; ribonucleoside-diphosphate reductase beta chain: PFY12_05585.
8. dUDP <=> dUTP. ATP + dUDP <=> ADP + dUTP (R02331, EC 2.7.4.6). Catalysed by nucleoside-diphosphate kinase: PFY12_00875.

## Pyrimidine deoxyribonucleotide biosynthesis, UDP => dTTP (module M00938, partly present)
1. UDP => dUDP. Reaction R02018 (PFY12_05595, PFY12_05585), as in step 7 of module M00053.
2. dUDP <=> dUTP. Reaction R02331 (PFY12_00875), as in step 8 of module M00053.
3. dUTP => dUMP. Reaction R02100. No gene is listed for this step.
4. dUMP => dTMP. dUMP + 5,10-Methylenetetrahydrofolate <=> Dihydrofolate + dTMP (R02101, EC 2.1.1.45). Catalysed by thymidylate synthase: PFY12_04720.
5. dTMP => dTDP. Reaction R02094. No gene is listed for this step.
6. dTDP <=> dTTP. ATP + dTDP <=> ADP + dTTP (R02093, EC 2.7.4.6). Catalysed by nucleoside-diphosphate kinase: PFY12_00875.

## Further reactions
L-Glutamine => Carbamoyl phosphate. 2 ATP + L-Glutamine + HCO3- + H2O <=> 2 ADP + Orthophosphate + L-Glutamate + Carbamoyl phosphate (R00575, EC 6.3.5.5). Catalysed by carbamoyl-phosphate synthase large subunit: carB (PFY12_00485); carbamoyl-phosphate synthase small subunit: PFY12_00480.
Carbamoyl phosphate => N-Carbamoyl-L-aspartate. Carbamoyl phosphate + L-Aspartate <=> Orthophosphate + N-Carbamoyl-L-aspartate (R01397, EC 2.1.3.2). Catalysed by aspartate carbamoyltransferase catalytic subunit: PFY12_00475.
N-Carbamoyl-L-aspartate <=> (S)-Dihydroorotate. (S)-Dihydroorotate + H2O <=> N-Carbamoyl-L-aspartate (R01993, EC 3.5.2.3). Catalysed by dihydroorotase: PFY12_11695.
(S)-Dihydroorotate <=> Orotate. (S)-Dihydroorotate + Quinone <=> Orotate + Hydroquinone (R01868, EC 1.3.5.2). Catalysed by dihydroorotate dehydrogenase: PFY12_10425.
Orotate + 5-Phospho-alpha-D-ribose 1-diphosphate <=> Orotidine 5'-phosphate. Orotidine 5'-phosphate + Diphosphate <=> Orotate + 5-Phospho-alpha-D-ribose 1-diphosphate (R01870, EC 2.4.2.10). Catalysed by uridine monophosphate synthetase: pyrF (PFY12_06345).
Orotidine 5'-phosphate => UMP. Orotidine 5'-phosphate <=> UMP + CO2 (R00965, EC 4.1.1.23). Catalysed by uridine monophosphate synthetase: pyrF.
Uracil => UMP. UMP + Diphosphate <=> Uracil + 5-Phospho-alpha-D-ribose 1-diphosphate (R00966, EC 2.4.2.9). Catalysed by uracil phosphoribosyltransferase: upp (PFY12_05980).
UMP => Uridine. UMP + H2O <=> Uridine + Orthophosphate (R00963, EC 3.1.3.5). Catalysed by 5'-nucleotidase: PFY12_12950; 5'/3'-nucleotidase: surE (PFY12_09515).
Uridine => UMP. ATP + Uridine <=> ADP + UMP (R00964, EC 2.7.1.48). Catalysed by uridine kinase: udk (PFY12_02740).
Uridine => UMP. UTP + Uridine <=> UDP + UMP (R00967). Catalysed by uridine kinase: udk.
Uridine => UMP. GTP + Uridine <=> GDP + UMP (R00968, EC 2.7.1.48). Catalysed by uridine kinase: udk.
Uridine => UMP. ITP + Uridine <=> IDP + UMP (R00970). Catalysed by uridine kinase: udk.
Uridine <=> Uracil. Uridine + Orthophosphate <=> Uracil + alpha-D-Ribose 1-phosphate (R01876, EC 2.4.2.3). Catalysed by uridine phosphorylase: PFY12_01335.
Uridine => UMP. dGTP + Uridine <=> dGDP + UMP (R01880). Catalysed by uridine kinase: udk.
Uridine => UMP. dTTP + Uridine <=> dTDP + UMP (R02097). Catalysed by uridine kinase: udk.
Uridine => UMP. dCTP + Uridine <=> dCDP + UMP (R02327). Catalysed by uridine kinase: udk.
Uridine => UMP. dUTP + Uridine <=> dUDP + UMP (R02332). Catalysed by uridine kinase: udk.
dUMP => Deoxyuridine. dUMP + H2O <=> Deoxyuridine + Orthophosphate (R02102, EC 3.1.3.5). Catalysed by 5'-nucleotidase: PFY12_12950; 5'/3'-nucleotidase: surE.
Deoxyuridine => dUMP. ATP + Deoxyuridine <=> ADP + dUMP (R02099, EC 2.7.1.21). Catalysed by thymidine kinase: PFY12_09470.
Deoxyuridine <=> Uracil. Deoxyuridine + Orthophosphate <=> Uracil + 2-Deoxy-D-ribose 1-phosphate (R02484, EC 2.4.2.3). Catalysed by uridine phosphorylase: PFY12_01335.
dTMP => Thymidine. dTMP + H2O <=> Thymidine + Orthophosphate (R01569, EC 3.1.3.5). Catalysed by 5'-nucleotidase: PFY12_12950; 5'/3'-nucleotidase: surE.
Thymidine => dTMP. ATP + Thymidine <=> ADP + dTMP (R01567, EC 2.7.1.21). Catalysed by thymidine kinase: PFY12_09470.
dTTP => dTMP. dTTP + H2O <=> dTMP + Diphosphate (R11323, EC 3.6.1.-). Catalysed by nucleoside triphosphate pyrophosphatase: PFY12_09390.
UTP => UMP. UTP + H2O <=> UMP + Diphosphate (R00662, EC 3.6.1.-). Catalysed by nucleoside triphosphate pyrophosphatase: PFY12_09390.
CTP => CMP. CTP + H2O <=> CMP + Diphosphate (R00515, EC 3.6.1.-). Catalysed by nucleoside triphosphate pyrophosphatase: PFY12_09390.
Cytidine => CMP. ATP + Cytidine <=> ADP + CMP (R00513, EC 2.7.1.48). Catalysed by uridine kinase: udk.
CMP => Cytidine. CMP + H2O <=> Cytidine + Orthophosphate (R00511, EC 3.1.3.5). Catalysed by 5'-nucleotidase: PFY12_12950; 5'/3'-nucleotidase: surE.
Cytidine => CMP. UTP + Cytidine <=> UDP + CMP (R00516). Catalysed by uridine kinase: udk.
CMP <=> CDP. ATP + CMP <=> ADP + CDP (R00512, EC 2.7.4.25). Catalysed by CMP/dCMP kinase: cmk (PFY12_01730).
dCMP => dUMP. dCMP + H2O <=> dUMP + Ammonia (R01663, EC 3.5.4.12). Catalysed by dCMP deaminase: PFY12_08250.
dCMP => Deoxycytidine. dCMP + H2O <=> Deoxycytidine + Orthophosphate (R01664, EC 3.1.3.5). Catalysed by 5'-nucleotidase: PFY12_12950; 5'/3'-nucleotidase: surE.
Deoxycytidine => dCMP. ATP + Deoxycytidine <=> ADP + dCMP (R01666, EC 2.7.1.74). Catalysed by deoxyadenosine/deoxycytidine kinase: PFY12_03600.
dCMP <=> dCDP. ATP + dCMP <=> ADP + dCDP (R01665, EC 2.7.4.25). Catalysed by CMP/dCMP kinase: cmk.
2'-Deoxy-5-hydroxymethylcytidine-5'-diphosphate => 2'-Deoxy-5-hydroxymethylcytidine-5'-triphosphate. 2'-Deoxy-5-hydroxymethylcytidine-5'-diphosphate + ATP <=> 2'-Deoxy-5-hydroxymethylcytidine-5'-triphosphate + ADP (R00139, EC 2.7.4.6). Catalysed by nucleoside-diphosphate kinase: PFY12_00875.
Deoxycytidine => Deoxyuridine. Deoxycytidine + H2O <=> Deoxyuridine + Ammonia (R02485, EC 3.5.4.5). Catalysed by cytidine deaminase: cdd (PFY12_04845).
Cytidine => CMP. GTP + Cytidine <=> GDP + CMP (R00517, EC 2.7.1.48). Catalysed by uridine kinase: udk.
Cytidine => CMP. dATP + Cytidine <=> dADP + CMP (R01548). Catalysed by uridine kinase: udk.
Cytidine => Uridine. Cytidine + H2O <=> Uridine + Ammonia (R01878, EC 3.5.4.5). Catalysed by cytidine deaminase: cdd.
Cytidine => CMP. dGTP + Cytidine <=> dGDP + CMP (R02091). Catalysed by uridine kinase: udk.
Cytidine => CMP. dCTP + Cytidine <=> dCDP + CMP (R02371). Catalysed by uridine kinase: udk.
Cytidine => CMP. dUTP + Cytidine <=> dUDP + CMP (R02372). Catalysed by uridine kinase: udk.
3'-UMP => Uridine. 3'-UMP + H2O <=> Uridine + Orthophosphate (R01877, EC 3.1.3.6). Catalysed by 5'/3'-nucleotidase: surE.
3'-CMP => Cytidine. 3'-CMP + H2O <=> Cytidine + Orthophosphate (R02370, EC 3.1.3.6). Catalysed by 5'/3'-nucleotidase: surE.

## Modules complete in this genome
Pyrimidine ribonucleotide biosynthesis, UMP => UDP/UTP,CDP/CTP (M00052)
Deoxyribonucleotide biosynthesis, ADP/GDP/CDP/UDP => dATP/dGTP/dCTP/dUTP (M00053)
